GMP biosynthesis in Xiphophorus maculatus

Class: Purine metabolism. Proteins placed by automatic annotation (unreviewed entries).

Sub-pathway: GMP from XMP (L-Gln route)
Step 1 of 1: GMP synthase (glutamine-hydrolyzing) (EC 6.3.5.2). Genes: ENSXMAG00000017018.2 (M4ARI6)
  XMP + L-glutamine + ATP + H2O = GMP + L-glutamate + AMP + diphosphate + 2 H(+) [RHEA:11680]
